Organism: Cucumis sativus L.
Source: MapMan bin assignment (PLAZA 5.0)

Genes assigned to this bin (2):
- CsaV3_3G034710
- CsaV3_6G049970

MapMan bin: Vesicle trafficking > Golgi-ER retrograde trafficking > Coat protein I (COPI) coatomer machinery > coat protein complex > cargo adaptor F-subcomplex > subunit delta
Identifier: 22.2.1.1.4.3
Parent bin: Vesicle trafficking > Golgi-ER retrograde trafficking > Coat protein I (COPI) coatomer machinery > coat protein complex > cargo adaptor F-subcomplex
